A KEGG organism pathway
Organism: Streptomyces caniscabiei (Prokaryotes > Bacteria > Actinomycetota > Streptomyces)
Genes are placed on KEGG's reference pathway by orthology. The organism may not use every step.

[Reaction sequence 1]
(1) D-Fructose 6-phosphate <=> D-Mannose 6-phosphate. D-Mannose 6-phosphate <=> D-Fructose 6-phosphate (R00772, EC 5.3.1.8). Catalysed by mannose-6-phosphate isomerase: manA (IHE65_27165).
(2) D-Mannose 6-phosphate <=> D-Mannose 1-phosphate (R01818, EC 5.4.2.8). Catalysed by phosphomannomutase: IHE65_16370, IHE65_27150; mannose-1-phosphate guanylyltransferase / phosphomannomutase: IHE65_37615.
(3) D-Mannose 1-phosphate => GDP-mannose. GTP + D-Mannose 1-phosphate <=> Diphosphate + GDP-mannose (R00885, EC 2.7.7.13). Catalysed by mannose-1-phosphate guanylyltransferase: IHE65_27095; mannose-1-phosphate guanylyltransferase / phosphomannomutase: IHE65_37615.

[Further reactions]
D-Fructose => D-Fructose 6-phosphate. ATP + D-Fructose <=> ADP + D-Fructose 6-phosphate (R00760, EC 2.7.1.4). Catalysed by fructokinase: IHE65_01880, IHE65_30760, IHE65_34195.
D-Fructose 6-phosphate => D-Fructose 1,6-bisphosphate. ATP + D-Fructose 6-phosphate <=> ADP + D-Fructose 1,6-bisphosphate (R00756, EC 2.7.1.11). Catalysed by ATP-dependent phosphofructokinase / diphosphate-dependent phosphofructokinase: IHE65_13230, IHE65_33195, IHE65_38440.
D-Fructose 1,6-bisphosphate => D-Fructose 6-phosphate. D-Fructose 1,6-bisphosphate + H2O <=> D-Fructose 6-phosphate + Orthophosphate (R00762, EC 3.1.3.11). Catalysed by fructose-1,6-bisphosphatase II: glpX (IHE65_15775).
D-Fructose 6-phosphate <=> D-Fructose 1,6-bisphosphate. Diphosphate + D-Fructose 6-phosphate <=> Orthophosphate + D-Fructose 1,6-bisphosphate (R00764, EC 2.7.1.90). Catalysed by ATP-dependent phosphofructokinase / diphosphate-dependent phosphofructokinase: IHE65_13230, IHE65_33195, IHE65_38440.
D-Fructose 1,6-bisphosphate <=> D-Glyceraldehyde 3-phosphate. D-Fructose 1,6-bisphosphate <=> Glycerone phosphate + D-Glyceraldehyde 3-phosphate (R01068, EC 4.1.2.13). Catalysed by fructose-bisphosphate aldolase, class II: IHE65_08690, fbaA (IHE65_20100), IHE65_41370.
D-Glyceraldehyde 3-phosphate <=> Glycerone phosphate (R01015, EC 5.3.1.1). Catalysed by triosephosphate isomerase (TIM): tpiA (IHE65_34265).
D-Fructose 1-phosphate <=> Glycerone phosphate + D-Glyceraldehyde (R02568, EC 4.1.2.13). Catalysed by fructose-bisphosphate aldolase, class II: IHE65_08690, fbaA, IHE65_41370.
D-Fructose 1-phosphate => D-Fructose 1,6-bisphosphate. ATP + D-Fructose 1-phosphate <=> ADP + D-Fructose 1,6-bisphosphate (R13203, EC 2.7.1.56). Catalysed by 1-phosphofructokinase: pfkB (IHE65_26155).
D-Fructose => D-Fructose 1-phosphate. Protein N(pi)-phospho-L-histidine + D-Fructose <=> Protein histidine + D-Fructose 1-phosphate (R03232, EC 2.7.1.202). Catalysed by fructose PTS system EIIBC or EIIC component: IHE65_26160.
1,4-beta-D-Mannan => D-Mannose. 1,4-beta-D-Mannan + (n-1) H2O <=> n D-Mannose (R01332, EC 3.2.1.78). Catalysed by mannan endo-1,4-beta-mannosidase: IHE65_38655, IHE65_40820.
Fructan => D-Fructose. Fructan(n+1) + H2O <=> D-Fructose + Fructan(n) (R00879, EC 3.2.1.80). Catalysed by fructan beta-fructosidase: IHE65_30800, IHE65_44900.
L-Rhamnose <=> L-Rhamnulose (R02437, EC 5.3.1.14). Catalysed by L-rhamnose isomerase / sugar isomerase: rhaI (IHE65_03800).
L-Rhamnulose => L-Rhamnulose 1-phosphate. ATP + L-Rhamnulose <=> ADP + L-Rhamnulose 1-phosphate (R03014, EC 2.7.1.5). Catalysed by rhamnulokinase: IHE65_03810.
alpha-D-Glucose <=> D-Fructose (R00878, EC 5.3.1.5). Catalysed by xylose isomerase: xylA (IHE65_39405).
D-Sorbitol => alpha-D-Glucose. D-Sorbitol + Oxygen <=> alpha-D-Glucose + Hydrogen peroxide (R11620, EC 1.1.3.41). Catalysed by alditol oxidase: IHE65_09440.
L-Fuculose 1-phosphate => (S)-Lactaldehyde + Glycerone phosphate. L-Fuculose 1-phosphate <=> Glycerone phosphate + (S)-Lactaldehyde (R02262, EC 4.1.2.17). Catalysed by L-fuculose-phosphate aldolase: IHE65_34945.
D-Allose 6-phosphate <=> D-Allulose 6-phosphate (R09030, EC 5.3.1.6). Catalysed by ribose 5-phosphate isomerase B: IHE65_29425, IHE65_42990.
L-Fucose => L-Fucono-1,5-lactone. L-Fucose + NAD+ <=> L-Fucono-1,5-lactone + NADH + H+ (R08926, EC 1.1.1.122). Catalysed by D-threo-aldose 1-dehydrogenase: IHE65_04525, IHE65_42195.
L-Fucono-1,5-lactone => L-Fuconate. L-Fucono-1,5-lactone + H2O <=> L-Fuconate (R10689, EC 3.1.1.120). Catalysed by L-fucono-1,5-lactonase: IHE65_04520, IHE65_42205.
L-Fuconate => 2-Dehydro-3-deoxy-L-fuconate. L-Fuconate <=> 2-Dehydro-3-deoxy-L-fuconate + H2O (R03688, EC 4.2.1.68). Catalysed by L-fuconate dehydratase: IHE65_42185.
D-Mannitol 1-phosphate <=> Mannitol. D-Mannitol 1-phosphate + H2O <=> Mannitol + Orthophosphate (R02167, EC 3.1.3.22). Catalysed by mannitol-1-/sugar-/sorbitol-6-phosphatase: IHE65_31705.

[Compounds on the reference map, across all species]
D-Fructose 6-phosphate; D-Fructose; GDP-mannose; Glycerone phosphate; D-Glyceraldehyde 3-phosphate; D-Mannose; (S)-Lactate; L-Sorbose; alpha-D-Glucose; D-Mannose 6-phosphate; GDP-L-fucose; D-Fructose 1,6-bisphosphate; Mannitol; (S)-Lactaldehyde; Mannan; L-Rhamnose; D-Glyceraldehyde; D-Mannose 1-phosphate; D-Mannitol 1-phosphate; beta-D-Fructose 2,6-bisphosphate; D-Sorbitol; L-Rhamnulose; GDP-D-mannuronate; L-Fucose; D-Fructose 1-phosphate; Sorbitol 6-phosphate; L-Fuculose 1-phosphate; L-Rhamnulose 1-phosphate; GDP-4-dehydro-6-deoxy-D-mannose; Fructan; D-Allose; L-Fuconate; L-Fuculose; (Alginate)n; L-Rhamnonate; L-Rhamnofuranose; 1,4-beta-D-Mannan; Sorbose 1-phosphate; D-Allose 6-phosphate; GDP-6-deoxy-D-talose; L-Fucose 1-phosphate; L-Rhamnono-1,4-lactone; GDP-6-deoxy-D-mannose; beta-D-Fructose 2-phosphate; 2-Dehydro-3-deoxy-L-fuconate; 2-Dehydro-3-deoxy-L-rhamnonate; (beta-D-Mannuronate)n; Oligouronide with 4-deoxy-alpha-L-erythro-hex-4-enopyranuronosyl group; ADP-mannose; 2-(alpha-D-Mannosyl)-3-phosphoglycerate; 2-O-(alpha-D-Mannosyl)-D-glycerate; L-Fucono-1,5-lactone; D-Allulose 6-phosphate; 2,4-Diketo-3-deoxy-L-fuconate; beta-L-Fucopyranose

Name of this pathway: Fructose and mannose metabolism - Streptomyces caniscabiei
KEGG pathway scae00051
Class: Metabolism > Carbohydrate metabolism

[Modules complete in this genome]
GDP-Man biosynthesis, Fru-6P => GDP-Man (M01000)

[Related pathways]
Glycolysis / Gluconeogenesis; Galactose metabolism; Ascorbate and aldarate metabolism; Amino sugar and nucleotide sugar metabolism; Pyruvate metabolism
